Chorismate biosynthesis in Paenimyroides tangerinum

Class: Metabolic intermediate biosynthesis. Proteins placed by automatic annotation (unreviewed entries).

Sub-pathway: chorismate from D-erythrose 4-phosphate and phosphoenolpyruvate
Step 3 of 7: 3-dehydroquinate dehydratase (EC 4.2.1.10). Genes: aroQ (EG240_01790, A0A3P3WJ41)
  3-dehydroquinate = 3-dehydroshikimate + H2O [RHEA:21096]
Step 5 of 7: shikimate kinase (EC 2.7.1.71). Genes: aroK (EG240_13710, A0A3P3W1S8)
  shikimate + ATP = 3-phosphoshikimate + ADP + H(+) [RHEA:13121]
Step 6 of 7: 3-phosphoshikimate 1-carboxyvinyltransferase (EC 2.5.1.19). Genes: EG240_10145 (A0A3P3WB62)
  3-phosphoshikimate + phosphoenolpyruvate = 5-O-(1-carboxyvinyl)-3-phosphoshikimate + phosphate [RHEA:21256]
Step 7 of 7: chorismate synthase (EC 4.2.3.5). Genes: aroC (EG240_09300, A0A3P3W5C0)
  5-O-(1-carboxyvinyl)-3-phosphoshikimate = chorismate + phosphate [RHEA:21020]
